Organism: Brassica napus
Source: MapMan bin assignment (PLAZA 5.0)

Genes assigned to this bin (15):
A07p24610, C06p25980, A03p35060, A04p02210, A05p41120, C05p60300, BNapus_Darmor_BZH_scaffold_109p00250, A08p18350, C04p33470, C06p26000, C06p26070, C04p33500, C07p01960, C07p12710, C03p42640

MapMan bin: Solute transport > carrier-mediated transport > DMT superfamily > solute transporter (TPPT)
Identifier: 24.2.1.7
Parent bin: Solute transport > carrier-mediated transport > DMT superfamily
